Cellular respiration > oxidative phosphorylation > cytochrome c reductase complex > component QCR9
Malus domestica, MapMan bin assignment (PLAZA 5.0)

Identifier: 2.4.3.8
Parent bin: Cellular respiration > oxidative phosphorylation > cytochrome c reductase complex

Genes assigned to this bin (5):
- MD07G1149900
- MD12G1036000
- MD14G1022700
- MD15G1359000
- MD16G1126500
